A KEGG organism pathway
Organism: Blastococcus montanus (Prokaryotes > Bacteria > Actinomycetota > Blastococcus)
Genes are placed on KEGG's reference pathway by orthology. The organism may not use every step.
Only part of this genome's gene assignments is listed here.

Genes
- ligA (ABDB74_15915): DNA ligase (NAD+) [K01972; EC 6.5.1.2]
- dnaB (ABDB74_20475): replicative DNA helicase [K02314; EC 5.6.2.3]
- dnaG (ABDB74_06625): DNA primase [K02316; EC 2.7.7.101]
- polA (ABDB74_08255): DNA polymerase I [K02335; EC 2.7.7.7]
- dnaE (ABDB74_08025): DNA polymerase III subunit alpha [K02337; EC 2.7.7.7]
- dnaN (ABDB74_00010): DNA polymerase III subunit beta [K02338; EC 2.7.7.7]
- holA (ABDB74_06340): DNA polymerase III subunit delta [K02340; EC 2.7.7.7]

The pathway described above: DNA replication - Blastococcus montanus
KEGG pathway bmon03030
Class: Genetic Information Processing > Replication and repair
